Lipoprotein biosynthesis (diacylglyceryl transfer) in Flavobacterium pectinovorum

Class: Protein modification. Proteins placed by automatic annotation (unreviewed entries).

Member: phosphatidylglycerol--prolipoprotein diacylglyceryl transferase (EC 2.5.1.145). Genes: lgt (EAH81_19815, A0A502EH27), lgt (EAH81_09335, A0A502EVB2), lgt (EAH81_05965, A0A502F5Z0)
  L-cysteinyl-[prolipoprotein] + a 1,2-diacyl-sn-glycero-3-phospho-(1'-sn-glycerol) = an S-1,2-diacyl-sn-glyceryl-L-cysteinyl-[prolipoprotein] + sn-glycerol 1-phosphate + H(+) [RHEA:56712]
